# Solute transport > primary active transport > ABC superfamily

Organism: Durio zibethinus
Source: MapMan bin assignment (PLAZA 5.0)

Solute transport > primary active transport > ABC superfamily > ABC1 family (62):
Duzib235G1084, Duzib205G2019, Duzib093G0274, Duzib213G0711, Duzib133G0344, Duzib168G1616, Duzib213G1011, Duzib114G0068, Duzib211G0391, Duzib235G0529, Duzib168G0683, Duzib268G1280, Duzib150G0147, Duzib147G0037, Duzib084G0625, Duzib264G0257, Duzib251G0791, Duzib211G0082, Duzib147G0257, Duzib084G1174, Duzib264G1109, Duzib128G1226, Duzib264G0420, Duzib168G2364, Duzib248G0990,
Duzib138G0735, Duzib264G0586, Duzib187G1839, Duzib133G1411, Duzib147G0173, Duzib192G0427, Duzib235G0654, Duzib147G0762, Duzib248G1284, Duzib192G0097, Duzib093G0600, Duzib151G1062, Duzib251G0327, Duzib132G0270, Duzib264G1164, Duzib248G0940, Duzib068G0319, Duzib128G1299, Duzib251G0271, Duzib138G0766, Duzib106G0522, Duzib205G0127, Duzib213G0696, Duzib138G0653, Duzib268G0248,
Duzib147G0145, Duzib205G1562, Duzib235G1255, Duzib132G0619, Duzib268G0563, Duzib147G1113, Duzib187G0093, Duzib132G0079, Duzib213G0574, Duzib235G0941, Duzib093G0373, Duzib187G1812

Solute transport > primary active transport > ABC superfamily > ABC2 family (66):
Duzib008G0002, Duzib052G0609, Duzib068G1279, Duzib084G0552, Duzib084G1201, Duzib093G0068, Duzib093G0592, Duzib093G1150, Duzib093G1437, Duzib093G1824, Duzib093G2237, Duzib106G0309, Duzib106G0914, Duzib114G0393, Duzib114G0423, Duzib114G1012, Duzib116G0251, Duzib116G0282, Duzib128G1168, Duzib128G1358, Duzib128G1628, Duzib128G1926, Duzib132G0340, Duzib133G0240, Duzib138G1108,
Duzib147G0799, Duzib150G0102, Duzib150G0165, Duzib150G0585, Duzib150G0835, Duzib150G0838, Duzib150G1258, Duzib160G0489, Duzib160G0619, Duzib168G0252, Duzib168G0508, Duzib168G0829, Duzib168G0947, Duzib168G1227, Duzib168G1763, Duzib170G0003, Duzib170G0379, Duzib170G1123, Duzib170G1142, Duzib177G0025, Duzib177G0564, Duzib187G1390, Duzib187G1633, Duzib192G0795, Duzib205G0134,
Duzib205G1136, Duzib205G1230, Duzib205G1514, Duzib205G1633, Duzib211G0545, Duzib212G0109, Duzib213G0416, Duzib213G0961, Duzib235G0209, Duzib235G0271, Duzib235G0653, Duzib235G0926, Duzib251G0778, Duzib264G0175, Duzib264G0969, Duzib268G1320

Identifier: 24.1.3
Parent bin: Solute transport > primary active transport
Child terms with annotated genes: Solute transport > primary active transport > ABC superfamily > ABC1 family (62); Solute transport > primary active transport > ABC superfamily > ABC2 family (66)
